EMBL GEMs Mycoplasma leonicaptivi ATCC 49890: Glycine and Serine Metabolism
Organism: Mycoplasma leonicaptivi ATCC 49890
3 reactions and 1 gene.
The model file names no subsystems; reactions are grouped by the subsystem or pathway that their identifiers have in BiGG, VMH, KEGG or MetaCyc, so a group may be only a fragment of its pathway.

reaction | equation | compartment | EC | gene rule | PMID
Glycine hydroxymethyltransferase, reversible | L-Serine + 5,6,7,8-Tetrahydrofolate ⇌ Glycine + H2O + 5,10-Methylenetetrahydrofolate | cytosol | 2.1.2.1 | WP_027121558.1 | -
Glycine C-acetyltransferase | Acetyl-CoA + Glycine ⇌ L-2-Amino-3-oxobutanoate + CoA | cytosol | 2.3.1.37 | - | -
Glycerate kinase | ATP + (R)-Glycerate → D-Glycerate 2-phosphate + ADP + H+ | cytosol | 2.7.1.31 | - | -